# 481105 targets

Organism: Arabidopsis lyrata
Source: PlantRegMap
Method: promoter motif matches that lie in conserved elements or pass the FunTFBS conservation filter

Targets with a functional binding site (FunTFBS) (11):
474768, 925064, 483093, 475164, 898391, 481852, 477570, 491944, 917207, 496103, 492634

Targets with a motif in a conserved element (76):
311338, 321364, 323639, 323696, 327171, 327172, 330390, 332994, 342373, 348708, 359290, 471255, 471399, 472616, 472720, 476167, 476624, 477348, 479696, 479753, 480366, 480901, 482604, 482732, 482930,
483062, 483365, 483394, 485432, 485991, 486045, 486901, 489845, 490505, 490860, 491111, 492160, 492432, 493056, 493247, 494030, 495104, 495459, 496056, 894442, 902342, 902613, 905436, 920671, 921010,
921304, 921942, 924446, 924833, 925788, 926257, 926560, 927098, 927476, 928282, 930491, 932123, 933576, 934210, 935155, 935306, 938163, 938259, 939013, 942945, 943771, 944354, 944949, 946395, 948939,
952599
